# Glyoxylate and dicarboxylate metabolism - Sphaerochaeta associata
KEGG pathway sass00630
Organism: Sphaerochaeta associata (Prokaryotes > Bacteria > Spirochaetota > Sphaerochaeta)
The steps and any description are KEGG's general ones. This genome's genes are matched to them by orthology.
Class: Metabolism > Carbohydrate metabolism

Reactions
  2-Phosphoglycolate => Glycolate. 2-Phosphoglycolate + H2O <=> Glycolate + Orthophosphate (R01334, EC 3.1.3.18). Catalysed by phosphoglycolate phosphatase: MUG09_03355, MUG09_10415, MUG09_10685, MUG09_10805.
  Hydrogen peroxide => Oxygen. 2 Hydrogen peroxide <=> Oxygen + 2 H2O (R00009, EC 1.11.1.6). Catalysed by catalase: MUG09_08415.
  Glycine => L-Serine. 5,10-Methylenetetrahydrofolate + Glycine + H2O <=> Tetrahydrofolate + L-Serine (R00945, EC 2.1.2.1). Catalysed by glycine hydroxymethyltransferase: MUG09_11600.
  Hydroxypyruvate => D-Glycerate. D-Glycerate + NAD+ <=> Hydroxypyruvate + NADH + H+ (R01388, EC 1.1.1.29). Catalysed by glycerate dehydrogenase: MUG09_00895.
  Glycine => Ammonia. Glycine + Tetrahydrofolate + NAD+ <=> 5,10-Methylenetetrahydrofolate + Ammonia + CO2 + NADH + H+ (R01221, EC 1.4.1.27). Catalysed by glycine cleavage system P protein (glycine dehydrogenase) subunit 1: gcvPA (MUG09_11590); glycine cleavage system P protein (glycine dehydrogenase) subunit 2: gcvPB (MUG09_11585); dihydrolipoyl dehydrogenase: lpdA (MUG09_12270), lpdA (MUG09_13045); glycine cleavage system T protein (aminomethyltransferase): gcvT (MUG09_10790); glycine cleavage system H protein: gcvH (MUG09_11595).
  Acetyl-CoA + Oxaloacetate <=> Citrate. Citrate + CoA <=> Acetyl-CoA + H2O + Oxaloacetate (R00351, EC 2.3.3.1). Catalysed by citrate synthase: MUG09_06705.
  Glycolate <=> Glyoxylate. Glycolate + NAD+ <=> Glyoxylate + NADH + H+ (R00717, EC 1.1.1.29). Catalysed by glycerate dehydrogenase: MUG09_00895.
  L-Glutamate => L-Glutamine. ATP + L-Glutamate + Ammonia <=> ADP + Orthophosphate + L-Glutamine (R00253, EC 6.3.1.2). Catalysed by glutamine synthetase: MUG09_00530, MUG09_00565, MUG09_06600.
  Hydroxypyruvate <=> 2-Hydroxy-3-oxopropanoate (R01394, EC 5.3.1.22). Catalysed by hydroxypyruvate isomerase: MUG09_02890, MUG09_13715.
  D-Glycerate <=> 2-Hydroxy-3-oxopropanoate. D-Glycerate + NAD+ <=> 2-Hydroxy-3-oxopropanoate + NADH + H+ (R01745, EC 1.1.1.60). Catalysed by 2-hydroxy-3-oxopropionate reductase: garR (MUG09_00925), garR (MUG09_04250).
  D-Glycerate <=> 2-Hydroxy-3-oxopropanoate. D-Glycerate + NADP+ <=> 2-Hydroxy-3-oxopropanoate + NADPH + H+ (R01747, EC 1.1.1.60). Catalysed by 2-hydroxy-3-oxopropionate reductase: garR.
  D-Glycerate => 2-Phospho-D-glycerate. D-Glycerate + ATP <=> 2-Phospho-D-glycerate + ADP (R08572, EC 2.7.1.165). Catalysed by glycerate 2-kinase: MUG09_12080.
  4-Hydroxy-2-oxoglutarate <=> Pyruvate + Glyoxylate (R00470, EC 4.1.3.42). Catalysed by 2-dehydro-3-deoxyphosphogluconate aldolase / (4S)-4-hydroxy-2-oxoglutarate aldolase: MUG09_14735, eda (MUG09_16165).
  N-Formylderivatives => Formate. 10-Formyltetrahydrofolate + H2O <=> Formate + Tetrahydrofolate (R00944, EC 3.5.1.10). Catalysed by formyltetrahydrofolate deformylase: purU (MUG09_06175).

Modules complete in this genome
  Glycine cleavage system (M00621)
